Taurine biosynthesis in Erpetoichthys calabaricus

Class: Organosulfur biosynthesis. Proteins placed by automatic annotation (unreviewed entries).

Sub-pathway: hypotaurine from L-cysteine
Step 1 of 2: cysteine dioxygenase (EC 1.13.11.20). Genes: CDO1 (A0A8C4RWV7)
  L-cysteine + O2 = 3-sulfino-L-alanine + H(+) [RHEA:20441]
